L-tryptophan biosynthesis in Gilliamella bombicola

Class: Amino-acid biosynthesis. Proteins placed by automatic annotation (unreviewed entries).

Sub-pathway: L-tryptophan from chorismate
Step 1 of 5: anthranilate synthase (EC 4.1.3.27). Genes: GA0061081_10156 (A0A1C3YQE9)
  chorismate + L-glutamine = anthranilate + pyruvate + L-glutamate + H(+) [RHEA:21732]
Step 2 of 5: anthranilate phosphoribosyltransferase (EC 2.4.2.18). Genes: trpD (GA0061081_10155, A0A1C3YQL0)
  N-(5-phospho-beta-D-ribosyl)anthranilate + diphosphate = 5-phospho-alpha-D-ribose 1-diphosphate + anthranilate [RHEA:11768]
Step 4 of 5: indole-3-glycerol-phosphate synthase (EC 4.1.1.48); phosphoribosylanthranilate isomerase (EC 5.3.1.24). Genes: trpF (GA0061081_10154, A0A1C3YQJ0)
  1-(2-carboxyphenylamino)-1-deoxy-D-ribulose 5-phosphate + H(+) = (1S,2R)-1-C-(indol-3-yl)glycerol 3-phosphate + CO2 + H2O [RHEA:23476]
  N-(5-phospho-beta-D-ribosyl)anthranilate = 1-(2-carboxyphenylamino)-1-deoxy-D-ribulose 5-phosphate [RHEA:21540]
Step 5 of 5: tryptophan synthase (EC 4.2.1.20). Genes: trpA (GA0061081_10152, A0A1C3YQA4), trpB (GA0061081_10153, A0A1C3YQB8)
  (1S,2R)-1-C-(indol-3-yl)glycerol 3-phosphate + L-serine = D-glyceraldehyde 3-phosphate + L-tryptophan + H2O [RHEA:10532]
